2021364.4 (emmamglass/bacterialvaginosis_interactions): Phenylalanine metabolism
Organism: Bifidobacteriaceae bacterium N170
6 reactions and 9 genes.
The model file names no subsystems; reactions are grouped by the subsystem or pathway that their identifiers have in BiGG, VMH, KEGG or MetaCyc, so a group may be only a fragment of its pathway.
Identifiers like lagg:B0E33_10030 are KEGG genes, often of other species, which seem to stand in for this genome's matching genes.

1. 2-phenylacetamide amidohydrolase (rxn32389_c), EC 3.5.1.4
   2-Phenylacetamide + H2O + H+ <-> PACT + NH3  (cytosol)
   Genes: lagg:B0E33_10030 or vei:Veis_0353

2. Phenylacetate-Coa Ligase (rxn30045_c), EC 6.2.1.30
   ATP + CoA + PACT -> Phenylacetyl-CoA + PPi + AMP + 2 H+  (cytosol)
   Genes: dba:Dbac_1405 or dwd:DSCW_47150

3. Phenylalanine Transaminase (rxn38254_c), EC 2.6.1.1, 2.6.1.5, 2.6.1.57
   L-Glutamate + Phenylpyruvate <-> 2-Oxoglutarate + L-Phenylalanine  (cytosol)
   Genes: gvh:HMPREF9231_0222 or gvg:HMPREF0421_20325

4. N-Benzoylglycine amidohydrolase (rxn01037_c), EC 3.5.1.32
   Hippurate + H2O <-> Glycine + Benzoate  (cytosol)
   Genes: bpsl:WS57_11065

5. Acetaldehyde Dehydrogenase (Acetylating) (rxn32711_c), EC 1.2.1.10
   NAD + CoA + Acetaldehyde <-> NADH + Acetyl-CoA + H+  (cytosol)
   Genes: gvh:HMPREF9231_0240

6. Phenylpyruvate keto-enol-isomerase (rxn01004_c), EC 5.3.2.1
   Phenylpyruvate <-> enol-Phenylpyruvate  (cytosol)
   Genes: sye:Syncc9902_1470